# augustus_masked-scaffold20862-abinit-gene-0.0 targets (part 3 of 6)

Organism: Eragrostis tef
Source: PlantRegMap
Method: promoter scan with the factor's binding motif, no further support

Genes with the motif in their promoter, continued:
snap_masked-scaffold11867-abinit-gene-0.9, maker-scaffold4998-snap-gene-0.31, maker-scaffold4696-snap-gene-1.44, maker-scaffold15035-augustus-gene-0.6, maker-scaffold7379-augustus-gene-0.32, augustus_masked-scaffold1986-abinit-gene-0.2, snap_masked-scaffold4288-abinit-gene-0.34, maker-scaffold2421-snap-gene-0.34, maker-scaffold1957-snap-gene-0.18, maker-scaffold14816-snap-gene-0.24, maker-scaffold10747-augustus-gene-0.19, maker-scaffold5345-snap-gene-1.36, maker-scaffold10128-snap-gene-0.31, maker-scaffold927-snap-gene-0.23, maker-scaffold2780-augustus-gene-0.33, maker-scaffold1490-augustus-gene-2.38, snap_masked-scaffold6881-abinit-gene-1.9, augustus_masked-scaffold3706-abinit-gene-0.5, maker-scaffold4107-snap-gene-1.28, maker-scaffold1297-augustus-gene-0.39, maker-scaffold4394-augustus-gene-1.9, maker-scaffold1701-augustus-gene-2.32, maker-scaffold2261-snap-gene-1.52, augustus_masked-scaffold1973-abinit-gene-0.5, maker-scaffold3203-augustus-gene-1.44,
maker-scaffold8237-augustus-gene-0.18, maker-scaffold9972-augustus-gene-0.46, maker-scaffold2717-snap-gene-0.52, maker-scaffold7931-snap-gene-1.49, augustus_masked-scaffold1165-abinit-gene-0.6, maker-scaffold4403-snap-gene-0.25, maker-scaffold1194-snap-gene-0.49, maker-scaffold7129-snap-gene-0.10, maker-scaffold2301-augustus-gene-1.54, augustus_masked-scaffold474-abinit-gene-1.4, maker-scaffold4494-snap-gene-0.15, maker-scaffold10508-augustus-gene-0.19, maker-scaffold5820-snap-gene-0.34, maker-scaffold18073-snap-gene-0.9, augustus_masked-scaffold3349-abinit-gene-0.8, maker-scaffold6158-augustus-gene-0.41, maker-scaffold18621-snap-gene-0.10, snap_masked-scaffold768-abinit-gene-0.17, maker-scaffold8095-snap-gene-0.45, snap_masked-scaffold90-abinit-gene-1.43, snap_masked-scaffold21-abinit-gene-3.24, snap_masked-scaffold10560-abinit-gene-1.8, maker-scaffold2863-snap-gene-0.44, maker-scaffold2600-snap-gene-2.38, snap_masked-scaffold3969-abinit-gene-0.11,
maker-scaffold3865-augustus-gene-0.26, snap_masked-scaffold3524-abinit-gene-4.5, maker-scaffold3749-snap-gene-0.42, maker-scaffold8184-augustus-gene-0.13, maker-scaffold405-snap-gene-1.28, maker-scaffold2838-snap-gene-1.21, maker-scaffold2816-augustus-gene-0.37, maker-scaffold6395-augustus-gene-0.4, snap_masked-scaffold2261-abinit-gene-0.22, maker-scaffold1314-snap-gene-1.37, maker-scaffold6857-augustus-gene-0.28, snap_masked-scaffold1346-abinit-gene-0.23, augustus_masked-scaffold14755-abinit-gene-0.5, maker-scaffold4860-augustus-gene-0.29, maker-scaffold10236-snap-gene-0.50, maker-scaffold5201-augustus-gene-0.18, maker-scaffold6472-augustus-gene-2.10, maker-scaffold2045-augustus-gene-1.30, maker-scaffold5522-augustus-gene-0.32, maker-scaffold2932-augustus-gene-0.35, maker-scaffold1813-snap-gene-1.34, maker-scaffold3724-snap-gene-0.63, maker-scaffold6973-augustus-gene-0.23, augustus_masked-scaffold9276-abinit-gene-0.8, maker-scaffold1667-augustus-gene-0.39,
maker-scaffold10177-snap-gene-0.24, maker-scaffold3868-augustus-gene-0.29, maker-scaffold1798-snap-gene-0.50, maker-scaffold1632-snap-gene-0.42, maker-scaffold3979-augustus-gene-1.14, maker-scaffold2209-augustus-gene-0.26, maker-scaffold792-snap-gene-0.20, maker-scaffold3009-snap-gene-0.36, maker-scaffold3531-snap-gene-0.32, maker-scaffold4349-snap-gene-0.40, snap_masked-scaffold1510-abinit-gene-1.22, augustus_masked-scaffold955-abinit-gene-1.11, maker-scaffold5565-snap-gene-1.17, augustus_masked-scaffold14164-abinit-gene-0.1, maker-scaffold17919-augustus-gene-0.8, maker-scaffold781-snap-gene-2.45, maker-scaffold2045-augustus-gene-3.45, maker-scaffold5695-snap-gene-0.44, maker-scaffold2616-snap-gene-3.31, maker-scaffold3688-augustus-gene-0.31, maker-scaffold119-augustus-gene-1.42, maker-scaffold3794-augustus-gene-0.33, maker-scaffold15654-snap-gene-0.4, maker-scaffold368-snap-gene-1.43, maker-scaffold9716-augustus-gene-0.16,
maker-scaffold4278-augustus-gene-0.28, maker-scaffold72-augustus-gene-1.26, maker-scaffold747-augustus-gene-1.29, snap_masked-scaffold13328-abinit-gene-0.1, maker-scaffold9016-snap-gene-0.31, maker-scaffold7923-snap-gene-0.19, maker-scaffold1433-augustus-gene-0.21, snap_masked-scaffold3225-abinit-gene-0.11, maker-scaffold2626-snap-gene-0.59, maker-scaffold4983-snap-gene-0.34, maker-scaffold561-augustus-gene-1.52, maker-scaffold791-snap-gene-0.26, maker-scaffold6031-augustus-gene-0.61, snap_masked-scaffold6108-abinit-gene-0.8, maker-scaffold1854-snap-gene-0.17, maker-scaffold2227-augustus-gene-1.37, maker-scaffold4413-augustus-gene-0.2, maker-scaffold5093-augustus-gene-0.23, maker-scaffold10960-augustus-gene-1.37, maker-scaffold525-augustus-gene-3.36, maker-scaffold1966-augustus-gene-0.23, maker-scaffold5913-augustus-gene-1.43, snap_masked-C8419595-abinit-gene-0.1, augustus_masked-scaffold171-abinit-gene-1.15, maker-scaffold4739-augustus-gene-0.24,
maker-scaffold3420-augustus-gene-0.36, maker-scaffold9213-augustus-gene-0.23, maker-scaffold3204-snap-gene-1.30, maker-scaffold55-augustus-gene-0.17, snap_masked-scaffold2891-abinit-gene-0.11, maker-scaffold716-augustus-gene-0.11, maker-scaffold3767-snap-gene-0.41, snap_masked-scaffold968-abinit-gene-0.20, snap_masked-scaffold3856-abinit-gene-0.19, snap_masked-scaffold5687-abinit-gene-0.17, maker-scaffold854-snap-gene-0.43, maker-scaffold6345-snap-gene-1.34, maker-scaffold4297-augustus-gene-0.32, snap_masked-scaffold754-abinit-gene-1.16, maker-scaffold4157-snap-gene-0.28, maker-scaffold4139-snap-gene-0.34, snap_masked-scaffold10916-abinit-gene-0.10, maker-scaffold2488-snap-gene-0.37, maker-scaffold3705-snap-gene-2.48, augustus_masked-scaffold4314-abinit-gene-1.1, snap_masked-scaffold2301-abinit-gene-1.23, maker-scaffold1515-augustus-gene-0.27, maker-scaffold217-augustus-gene-1.38, maker-scaffold4749-augustus-gene-0.36, maker-scaffold2913-snap-gene-1.44,
maker-scaffold1022-augustus-gene-1.37, snap_masked-scaffold738-abinit-gene-3.21, maker-scaffold931-augustus-gene-0.27, maker-scaffold4057-snap-gene-0.34, maker-scaffold5680-augustus-gene-0.11, maker-scaffold1063-snap-gene-0.44, snap_masked-scaffold14278-abinit-gene-0.7, maker-scaffold2404-augustus-gene-1.45, maker-scaffold105-augustus-gene-1.46, maker-scaffold1687-augustus-gene-1.18, snap_masked-scaffold6740-abinit-gene-0.26, augustus_masked-scaffold2566-abinit-gene-0.1, maker-scaffold9182-snap-gene-0.45, maker-scaffold7352-snap-gene-0.38, maker-scaffold8182-augustus-gene-0.13, maker-scaffold4978-snap-gene-0.33, maker-scaffold4270-snap-gene-0.32, maker-scaffold1980-snap-gene-0.41, maker-scaffold4644-augustus-gene-1.37, augustus_masked-scaffold2421-abinit-gene-0.0, maker-scaffold371-snap-gene-0.42, maker-scaffold1257-snap-gene-0.53, maker-scaffold9837-snap-gene-0.28, maker-scaffold10181-augustus-gene-0.14, maker-scaffold1282-augustus-gene-0.24,
maker-scaffold4636-snap-gene-0.26, maker-scaffold711-snap-gene-1.17, maker-scaffold10768-snap-gene-0.19, maker-scaffold6042-augustus-gene-1.51, maker-scaffold9718-snap-gene-0.19, snap_masked-scaffold738-abinit-gene-2.19, maker-scaffold7109-snap-gene-0.32, maker-scaffold4205-augustus-gene-0.25, maker-scaffold113-snap-gene-0.31, maker-scaffold6909-augustus-gene-0.21, maker-scaffold1475-augustus-gene-0.15, augustus_masked-scaffold2567-abinit-gene-0.1, snap_masked-scaffold3145-abinit-gene-1.35, maker-scaffold1483-augustus-gene-1.33, snap_masked-scaffold1012-abinit-gene-0.33, maker-scaffold4349-augustus-gene-2.37, maker-scaffold5205-augustus-gene-0.22, maker-scaffold5494-snap-gene-0.35, augustus_masked-scaffold22110-abinit-gene-0.0, maker-scaffold1373-snap-gene-0.22, maker-scaffold1894-snap-gene-0.49, maker-scaffold5458-augustus-gene-0.31, maker-scaffold1820-snap-gene-0.44, maker-scaffold4952-augustus-gene-0.37, maker-scaffold5535-augustus-gene-0.14,
snap_masked-scaffold489-abinit-gene-1.46, snap_masked-scaffold1980-abinit-gene-0.10, maker-scaffold6995-snap-gene-0.10, augustus_masked-scaffold5376-abinit-gene-1.5, maker-scaffold4952-snap-gene-0.44, maker-scaffold869-augustus-gene-0.26, maker-scaffold5416-augustus-gene-0.12, maker-scaffold4336-snap-gene-0.4, maker-scaffold14766-augustus-gene-0.2, maker-scaffold3482-augustus-gene-0.36, augustus_masked-scaffold1503-abinit-gene-0.0, augustus_masked-scaffold10291-abinit-gene-0.1, maker-scaffold2045-snap-gene-1.39, snap_masked-scaffold2696-abinit-gene-0.18, snap_masked-scaffold7119-abinit-gene-0.8, maker-scaffold8337-augustus-gene-0.16, augustus_masked-scaffold10607-abinit-gene-0.2, maker-scaffold7272-snap-gene-0.18, maker-scaffold68-snap-gene-0.32, maker-scaffold1201-augustus-gene-1.27, maker-scaffold1197-snap-gene-1.49, maker-scaffold5257-augustus-gene-0.26, maker-scaffold13036-snap-gene-0.6, maker-scaffold313-augustus-gene-1.23, maker-scaffold75-snap-gene-0.29,
maker-scaffold821-augustus-gene-0.31, maker-scaffold7915-snap-gene-0.12, augustus_masked-scaffold3042-abinit-gene-0.8, maker-scaffold10414-augustus-gene-0.32, maker-scaffold3958-snap-gene-2.32, maker-scaffold305-snap-gene-0.27, maker-scaffold5350-augustus-gene-1.49, maker-scaffold89-augustus-gene-1.37, maker-scaffold13043-augustus-gene-0.5, maker-scaffold3856-augustus-gene-0.25, maker-scaffold2600-augustus-gene-0.27, maker-scaffold6243-augustus-gene-0.39, maker-scaffold740-augustus-gene-1.27, maker-scaffold4888-snap-gene-0.32, maker-scaffold1632-snap-gene-0.43, maker-scaffold2400-augustus-gene-0.34, maker-scaffold4397-snap-gene-0.29, maker-scaffold212-snap-gene-1.34, maker-scaffold3695-augustus-gene-1.8, maker-scaffold7167-augustus-gene-1.13, snap_masked-scaffold904-abinit-gene-0.13, maker-scaffold1116-augustus-gene-0.37, augustus_masked-scaffold19644-abinit-gene-0.1, snap_masked-scaffold983-abinit-gene-0.17, maker-scaffold977-snap-gene-0.36,
maker-scaffold1871-snap-gene-0.15, maker-scaffold2729-snap-gene-0.49, maker-scaffold966-augustus-gene-0.31, augustus_masked-scaffold7483-abinit-gene-0.0, maker-scaffold3140-snap-gene-1.59, maker-scaffold4809-snap-gene-0.15, augustus_masked-scaffold19081-abinit-gene-0.1, maker-scaffold500-snap-gene-0.49, maker-scaffold8621-augustus-gene-0.31, maker-scaffold6953-augustus-gene-0.37, maker-scaffold2194-snap-gene-2.12, maker-scaffold8755-snap-gene-0.11, maker-scaffold2660-augustus-gene-2.12, snap_masked-scaffold5768-abinit-gene-0.26, maker-scaffold3958-augustus-gene-3.28, maker-scaffold2353-augustus-gene-0.23, maker-scaffold6342-augustus-gene-0.33, maker-scaffold8934-snap-gene-1.38, maker-scaffold7685-augustus-gene-0.14, maker-scaffold14816-snap-gene-0.27, augustus_masked-scaffold4106-abinit-gene-1.12, snap_masked-scaffold1523-abinit-gene-0.24, maker-scaffold1137-augustus-gene-0.29, maker-scaffold2031-augustus-gene-0.34, maker-scaffold5315-augustus-gene-2.13,
maker-scaffold105-augustus-gene-5.60, maker-scaffold5807-snap-gene-0.40, maker-scaffold462-augustus-gene-0.21, snap_masked-scaffold123-abinit-gene-0.14, maker-scaffold1361-snap-gene-1.59, maker-scaffold4849-augustus-gene-1.22, maker-scaffold8574-snap-gene-0.16, maker-scaffold5041-snap-gene-1.55, snap_masked-scaffold55-abinit-gene-1.21, maker-scaffold2168-augustus-gene-0.49, maker-scaffold5067-snap-gene-0.30, maker-scaffold973-augustus-gene-3.37, maker-scaffold566-snap-gene-0.38, snap_masked-scaffold8623-abinit-gene-0.20, maker-scaffold4918-snap-gene-1.38, maker-scaffold5861-augustus-gene-1.23, maker-scaffold51-augustus-gene-3.48, maker-scaffold8350-snap-gene-0.22, maker-scaffold1687-snap-gene-0.23, maker-scaffold5560-augustus-gene-0.27, maker-scaffold1807-snap-gene-0.8, maker-scaffold373-snap-gene-1.58, maker-scaffold1526-snap-gene-0.10, snap_masked-scaffold194-abinit-gene-0.9, maker-scaffold3965-augustus-gene-1.29,
maker-scaffold23-augustus-gene-0.37, maker-scaffold2987-snap-gene-0.41, snap_masked-scaffold4103-abinit-gene-1.8, maker-scaffold8800-augustus-gene-0.42, maker-scaffold3333-snap-gene-0.50, snap_masked-scaffold5329-abinit-gene-0.26, maker-scaffold3573-augustus-gene-0.24, snap_masked-scaffold4918-abinit-gene-0.18, maker-scaffold15879-augustus-gene-0.11, maker-scaffold2994-augustus-gene-0.31, maker-scaffold5884-augustus-gene-1.36, augustus_masked-scaffold1091-abinit-gene-0.14, maker-scaffold17-snap-gene-1.55, maker-scaffold99-augustus-gene-2.34, snap_masked-scaffold12946-abinit-gene-0.14, maker-scaffold8463-snap-gene-0.53, augustus_masked-scaffold2124-abinit-gene-0.9, snap_masked-scaffold5804-abinit-gene-0.41, maker-scaffold14142-snap-gene-0.34, maker-scaffold1080-snap-gene-0.35, maker-scaffold1605-augustus-gene-1.42, augustus_masked-scaffold4978-abinit-gene-1.3, maker-scaffold2551-snap-gene-0.35, snap_masked-scaffold6306-abinit-gene-0.13, maker-scaffold163-snap-gene-0.13,
snap_masked-scaffold5075-abinit-gene-0.17, maker-scaffold15732-snap-gene-0.21, maker-scaffold5675-snap-gene-0.40, augustus_masked-scaffold3564-abinit-gene-0.2, augustus_masked-scaffold8819-abinit-gene-0.0, maker-scaffold2975-augustus-gene-3.33, maker-scaffold5530-snap-gene-0.34, maker-scaffold10791-snap-gene-0.35, augustus_masked-scaffold362-abinit-gene-1.9, snap_masked-scaffold3626-abinit-gene-0.29, maker-scaffold10783-augustus-gene-0.22, maker-scaffold3141-snap-gene-0.28, maker-scaffold714-snap-gene-0.27, maker-scaffold682-snap-gene-0.55, snap_masked-scaffold2788-abinit-gene-0.23, maker-scaffold8073-augustus-gene-1.18, snap_masked-scaffold1744-abinit-gene-0.8, maker-scaffold3701-snap-gene-0.45, maker-scaffold3605-snap-gene-0.24, augustus_masked-C8540799-abinit-gene-0.0, maker-scaffold624-snap-gene-1.37, snap_masked-scaffold3332-abinit-gene-0.3, snap_masked-scaffold3711-abinit-gene-0.17, snap_masked-scaffold3206-abinit-gene-1.15, maker-scaffold2552-snap-gene-0.42,
augustus_masked-scaffold2680-abinit-gene-0.8, maker-scaffold16117-snap-gene-0.2, maker-scaffold1949-augustus-gene-0.27, snap_masked-scaffold3069-abinit-gene-0.10, maker-scaffold11471-snap-gene-0.18, augustus_masked-scaffold2525-abinit-gene-0.0, maker-scaffold2782-augustus-gene-2.30, augustus_masked-scaffold2236-abinit-gene-1.15, snap_masked-scaffold3400-abinit-gene-1.24, maker-scaffold138-augustus-gene-0.45, maker-scaffold7128-snap-gene-1.27, maker-scaffold3550-augustus-gene-1.36, maker-scaffold811-augustus-gene-0.31, maker-scaffold3025-augustus-gene-0.20, maker-scaffold2847-augustus-gene-2.31, maker-scaffold2659-snap-gene-0.34, maker-scaffold110-snap-gene-0.25, maker-scaffold4810-snap-gene-0.12, maker-scaffold6660-snap-gene-0.33, maker-scaffold9204-augustus-gene-0.16, maker-scaffold3306-snap-gene-0.48, maker-scaffold9144-augustus-gene-0.17, maker-scaffold5520-augustus-gene-0.18, maker-scaffold5075-augustus-gene-0.35, maker-scaffold9313-augustus-gene-0.23,
maker-scaffold1272-augustus-gene-1.35, maker-scaffold8225-augustus-gene-0.40, maker-scaffold2073-augustus-gene-0.27, maker-scaffold103-snap-gene-1.24, maker-scaffold6160-augustus-gene-0.28, maker-scaffold1027-snap-gene-1.52, maker-scaffold2991-augustus-gene-1.34, augustus_masked-scaffold7961-abinit-gene-0.7, maker-scaffold1508-augustus-gene-1.38, maker-scaffold11892-augustus-gene-0.10, maker-scaffold7165-snap-gene-0.31, maker-scaffold2204-snap-gene-0.39, maker-scaffold51-augustus-gene-0.52, maker-scaffold21-snap-gene-3.72, maker-scaffold1384-augustus-gene-0.21, maker-scaffold725-snap-gene-1.33, maker-scaffold2229-augustus-gene-0.30, maker-scaffold2443-snap-gene-0.39, maker-scaffold4252-augustus-gene-0.46, maker-scaffold5716-augustus-gene-0.27, maker-scaffold12157-augustus-gene-0.17, augustus_masked-scaffold2636-abinit-gene-0.0, maker-scaffold5542-snap-gene-0.9, maker-scaffold2550-snap-gene-0.48, maker-scaffold3402-snap-gene-0.30,
augustus_masked-scaffold779-abinit-gene-0.9, maker-scaffold3560-augustus-gene-0.43, maker-scaffold2913-snap-gene-3.48, maker-scaffold8866-snap-gene-0.28, snap_masked-scaffold3121-abinit-gene-0.2, maker-scaffold9972-snap-gene-0.52, maker-scaffold460-augustus-gene-1.29, maker-scaffold7245-snap-gene-0.44, maker-scaffold821-snap-gene-0.37, maker-scaffold2847-augustus-gene-2.34, maker-scaffold3829-augustus-gene-0.46, maker-scaffold4341-augustus-gene-0.15, maker-scaffold7069-snap-gene-0.32, augustus_masked-scaffold58-abinit-gene-0.8, maker-scaffold2840-snap-gene-1.56, maker-scaffold2264-augustus-gene-0.43, maker-scaffold3548-augustus-gene-2.51, maker-scaffold10630-augustus-gene-0.26, maker-scaffold5795-snap-gene-0.40, augustus_masked-scaffold3196-abinit-gene-0.5, snap_masked-scaffold5081-abinit-gene-1.9, augustus_masked-scaffold7214-abinit-gene-0.3, maker-scaffold2056-snap-gene-0.40, maker-scaffold5853-snap-gene-0.20, maker-scaffold2155-augustus-gene-2.29,
maker-scaffold5913-augustus-gene-2.35, snap_masked-scaffold343-abinit-gene-0.41, maker-scaffold1281-augustus-gene-2.32, maker-scaffold1418-augustus-gene-0.32, maker-scaffold1915-snap-gene-1.50, maker-scaffold6847-augustus-gene-1.16, maker-scaffold3896-snap-gene-0.36, maker-scaffold2301-augustus-gene-1.53, maker-scaffold5524-augustus-gene-1.55, maker-scaffold3570-snap-gene-0.37, maker-scaffold630-snap-gene-0.36, maker-C8454103-snap-gene-0.1, augustus_masked-scaffold105-abinit-gene-2.0, maker-scaffold4609-augustus-gene-0.41, maker-scaffold7463-snap-gene-0.24, maker-scaffold3569-snap-gene-1.30, maker-scaffold2155-snap-gene-1.54, maker-scaffold3117-snap-gene-0.37, maker-scaffold4151-augustus-gene-0.29, maker-scaffold48-augustus-gene-4.18, maker-scaffold2163-augustus-gene-1.47, maker-scaffold12414-augustus-gene-0.4, maker-scaffold36-snap-gene-0.40, maker-scaffold4838-augustus-gene-0.26, maker-scaffold1129-snap-gene-0.17,
maker-scaffold883-augustus-gene-1.41, maker-scaffold6409-snap-gene-0.38, maker-scaffold271-augustus-gene-3.37, maker-scaffold3285-augustus-gene-1.24, maker-scaffold7167-augustus-gene-0.42, maker-scaffold90-snap-gene-0.50, maker-scaffold1946-augustus-gene-1.56, augustus_masked-scaffold7874-abinit-gene-0.6, snap_masked-scaffold2684-abinit-gene-1.15, augustus_masked-scaffold558-abinit-gene-0.2, maker-scaffold485-augustus-gene-0.25, maker-scaffold6707-augustus-gene-0.20, maker-scaffold3816-augustus-gene-1.13, maker-scaffold5324-snap-gene-0.22, snap_masked-scaffold82-abinit-gene-3.16, augustus_masked-scaffold6736-abinit-gene-1.3, snap_masked-scaffold882-abinit-gene-1.20, augustus_masked-scaffold699-abinit-gene-3.5, snap_masked-scaffold1948-abinit-gene-0.31, maker-scaffold1365-snap-gene-1.57, snap_masked-scaffold7999-abinit-gene-0.19, maker-scaffold1026-snap-gene-0.25, augustus_masked-scaffold6238-abinit-gene-0.5, maker-scaffold1609-augustus-gene-0.29, maker-scaffold2381-snap-gene-0.40,
augustus_masked-scaffold444-abinit-gene-2.10, maker-scaffold2400-augustus-gene-0.32, maker-scaffold389-augustus-gene-0.43, snap_masked-scaffold3476-abinit-gene-0.22, maker-scaffold4509-augustus-gene-0.28, maker-scaffold1342-augustus-gene-0.23, maker-scaffold2024-snap-gene-0.21, maker-scaffold1052-augustus-gene-1.50, maker-scaffold4382-snap-gene-1.52, maker-scaffold10879-snap-gene-0.37, snap_masked-scaffold5567-abinit-gene-2.14, augustus_masked-scaffold9623-abinit-gene-0.10, snap_masked-scaffold768-abinit-gene-0.24, augustus_masked-scaffold3102-abinit-gene-0.9, snap_masked-scaffold5121-abinit-gene-0.33, maker-scaffold1322-snap-gene-0.46, maker-scaffold6813-augustus-gene-0.10, maker-scaffold12799-augustus-gene-0.6, maker-scaffold4959-snap-gene-1.43, maker-scaffold2532-snap-gene-1.24, augustus_masked-scaffold3997-abinit-gene-1.5, maker-scaffold15061-snap-gene-0.25, snap_masked-scaffold883-abinit-gene-1.31, maker-scaffold7888-snap-gene-0.14, augustus_masked-scaffold4359-abinit-gene-2.1,
maker-scaffold1224-snap-gene-0.29, maker-scaffold1646-snap-gene-0.31, maker-scaffold7513-snap-gene-0.5, maker-scaffold756-snap-gene-0.48, maker-scaffold106-snap-gene-1.30, maker-scaffold2454-augustus-gene-0.19, maker-scaffold2810-snap-gene-0.31, maker-scaffold8454-augustus-gene-0.13, maker-scaffold5610-snap-gene-0.34, maker-scaffold722-augustus-gene-1.33, maker-scaffold9437-augustus-gene-0.19, maker-scaffold404-snap-gene-6.42, maker-scaffold8549-augustus-gene-0.35, maker-scaffold10869-augustus-gene-0.28, maker-scaffold1869-augustus-gene-0.19, maker-scaffold6671-snap-gene-0.35, maker-scaffold7009-augustus-gene-1.34, maker-scaffold4537-snap-gene-0.29, maker-scaffold3602-augustus-gene-0.33, maker-scaffold13581-snap-gene-0.9, maker-scaffold2606-snap-gene-1.23, maker-scaffold165-snap-gene-2.30, maker-scaffold1003-augustus-gene-1.28, maker-scaffold5784-snap-gene-0.34, maker-scaffold4564-augustus-gene-0.35,
maker-scaffold3400-snap-gene-1.37, maker-scaffold6533-snap-gene-0.52, maker-scaffold9823-snap-gene-0.16, maker-scaffold4945-snap-gene-0.55, snap_masked-scaffold5033-abinit-gene-0.9, augustus_masked-scaffold4628-abinit-gene-0.16, maker-scaffold181-snap-gene-3.42, snap_masked-scaffold3701-abinit-gene-0.16, maker-scaffold12892-snap-gene-0.44, maker-scaffold1325-augustus-gene-1.39, augustus_masked-scaffold2693-abinit-gene-0.1, snap_masked-scaffold5411-abinit-gene-0.13, maker-scaffold1894-snap-gene-0.43, snap_masked-scaffold10297-abinit-gene-0.16, maker-scaffold6052-snap-gene-0.48, maker-scaffold1596-augustus-gene-2.32, maker-scaffold6508-augustus-gene-0.11, maker-scaffold3378-augustus-gene-1.39, maker-scaffold5286-augustus-gene-0.53, maker-scaffold4599-snap-gene-0.60, maker-scaffold5712-snap-gene-0.34, maker-scaffold118-augustus-gene-0.25, maker-scaffold1285-snap-gene-0.34, snap_masked-scaffold6066-abinit-gene-0.12, maker-scaffold5472-snap-gene-0.35,
snap_masked-scaffold4305-abinit-gene-0.28, maker-scaffold4485-augustus-gene-0.15, maker-scaffold1303-augustus-gene-1.20, maker-scaffold10392-augustus-gene-0.19, maker-scaffold181-snap-gene-1.67, maker-scaffold610-augustus-gene-2.53, maker-scaffold9736-augustus-gene-0.7, maker-scaffold1367-augustus-gene-0.14, augustus_masked-scaffold10362-abinit-gene-0.0, augustus_masked-scaffold462-abinit-gene-1.4, maker-scaffold11060-snap-gene-0.39, snap_masked-scaffold15004-abinit-gene-0.2, maker-scaffold1529-augustus-gene-0.30, maker-scaffold1918-snap-gene-0.32, maker-scaffold1231-snap-gene-0.35, maker-scaffold3413-snap-gene-0.51, snap_masked-scaffold2707-abinit-gene-0.17, maker-scaffold525-augustus-gene-1.30, maker-scaffold1316-augustus-gene-1.40, maker-scaffold3483-augustus-gene-1.26, snap_masked-scaffold1219-abinit-gene-1.20, maker-scaffold552-augustus-gene-0.38, maker-scaffold2426-augustus-gene-1.34, maker-scaffold4300-augustus-gene-0.20, maker-scaffold4946-augustus-gene-1.21,
augustus_masked-scaffold3306-abinit-gene-1.9, maker-scaffold3894-augustus-gene-0.15, maker-scaffold3195-snap-gene-0.9, maker-scaffold2011-augustus-gene-0.28, maker-scaffold5617-augustus-gene-1.52, maker-scaffold740-snap-gene-1.32, maker-scaffold8020-snap-gene-0.30, maker-scaffold3688-snap-gene-2.43, augustus_masked-scaffold973-abinit-gene-2.3, maker-scaffold2910-snap-gene-1.55, maker-scaffold3294-augustus-gene-0.31, snap_masked-scaffold7458-abinit-gene-0.11, maker-scaffold1245-augustus-gene-0.27, maker-scaffold775-snap-gene-0.23, maker-scaffold1728-snap-gene-1.35, snap_masked-scaffold10442-abinit-gene-0.3, augustus_masked-scaffold4857-abinit-gene-0.3, maker-scaffold9611-augustus-gene-0.26, augustus_masked-C8539865-abinit-gene-0.0, maker-scaffold5295-snap-gene-0.13, snap_masked-scaffold3223-abinit-gene-0.24, maker-scaffold2804-snap-gene-1.25, maker-scaffold2530-augustus-gene-0.37, maker-scaffold4709-snap-gene-1.28, maker-scaffold271-snap-gene-0.46,
maker-scaffold2762-augustus-gene-0.34, snap_masked-scaffold6192-abinit-gene-0.14, maker-scaffold6986-augustus-gene-0.39, maker-scaffold6546-augustus-gene-0.24, maker-scaffold9482-augustus-gene-0.10, maker-scaffold1315-augustus-gene-1.6, maker-scaffold636-snap-gene-2.28, maker-scaffold10768-snap-gene-0.18, maker-scaffold10839-augustus-gene-0.21, augustus_masked-scaffold11828-abinit-gene-0.8, maker-scaffold489-snap-gene-1.64, maker-scaffold2152-snap-gene-0.30, maker-scaffold5061-snap-gene-0.29, snap_masked-scaffold2910-abinit-gene-3.9, augustus_masked-scaffold4156-abinit-gene-0.10, snap_masked-scaffold11592-abinit-gene-0.7, maker-scaffold7931-augustus-gene-0.28, snap_masked-scaffold6351-abinit-gene-0.20, maker-scaffold2578-augustus-gene-0.32, maker-scaffold2580-augustus-gene-0.27, maker-scaffold3014-snap-gene-0.31, augustus_masked-scaffold8520-abinit-gene-1.0, snap_masked-scaffold7631-abinit-gene-1.23, maker-scaffold1278-augustus-gene-1.29, maker-scaffold1300-augustus-gene-0.31,
maker-scaffold7938-snap-gene-0.29, maker-scaffold9740-snap-gene-0.15, maker-scaffold4959-augustus-gene-0.19, maker-scaffold2125-augustus-gene-0.8, maker-scaffold1389-snap-gene-0.42, maker-scaffold4037-snap-gene-3.36, maker-scaffold3326-augustus-gene-0.38, snap_masked-scaffold8883-abinit-gene-0.10, maker-scaffold110-augustus-gene-0.20, maker-scaffold4139-snap-gene-0.33, maker-scaffold13848-snap-gene-0.11, snap_masked-scaffold4798-abinit-gene-0.21, maker-scaffold7162-snap-gene-0.24, maker-scaffold4594-augustus-gene-0.30, maker-scaffold7182-snap-gene-0.15, augustus_masked-scaffold2112-abinit-gene-2.5, maker-scaffold2615-augustus-gene-1.34, maker-scaffold1758-augustus-gene-3.30, maker-scaffold5243-snap-gene-0.21, snap_masked-scaffold5286-abinit-gene-0.23, snap_masked-scaffold594-abinit-gene-1.9, snap_masked-scaffold2710-abinit-gene-0.25, maker-scaffold4369-snap-gene-0.32, maker-scaffold9457-snap-gene-0.7, snap_masked-scaffold4747-abinit-gene-0.7,
maker-scaffold5695-augustus-gene-0.33, augustus_masked-scaffold9978-abinit-gene-0.9, maker-scaffold6436-snap-gene-0.23, maker-scaffold2759-augustus-gene-0.17, snap_masked-scaffold5446-abinit-gene-0.18, maker-scaffold1156-augustus-gene-1.33, maker-scaffold2165-snap-gene-1.39, maker-scaffold7379-augustus-gene-1.38, maker-scaffold4514-augustus-gene-0.15, maker-scaffold2112-augustus-gene-1.32, maker-scaffold2037-augustus-gene-3.24, maker-scaffold330-augustus-gene-1.46, maker-scaffold6139-snap-gene-0.29, snap_masked-scaffold2381-abinit-gene-1.15, maker-scaffold146-snap-gene-0.40, maker-scaffold6439-snap-gene-0.35, maker-scaffold1758-snap-gene-2.31, maker-scaffold3062-augustus-gene-0.24, maker-scaffold1361-snap-gene-2.30, maker-scaffold10115-augustus-gene-0.12, maker-scaffold2749-augustus-gene-1.13, snap_masked-scaffold4380-abinit-gene-2.9, maker-scaffold7057-snap-gene-0.39, augustus_masked-scaffold2694-abinit-gene-2.9, maker-scaffold226-augustus-gene-1.34,
maker-scaffold11158-snap-gene-0.40, maker-scaffold4658-snap-gene-0.18, maker-scaffold6518-snap-gene-1.40, snap_masked-scaffold589-abinit-gene-1.6, maker-scaffold2161-snap-gene-0.46, augustus_masked-scaffold8745-abinit-gene-0.0, maker-scaffold5876-augustus-gene-0.27, maker-scaffold1191-augustus-gene-0.39, maker-scaffold495-snap-gene-0.43, maker-scaffold4701-snap-gene-0.34, maker-scaffold1180-snap-gene-1.15, maker-scaffold9204-augustus-gene-0.15, maker-scaffold7205-augustus-gene-0.30, maker-scaffold1913-snap-gene-0.48, augustus_masked-scaffold11-abinit-gene-2.5, maker-scaffold6245-augustus-gene-1.22, maker-scaffold4370-snap-gene-0.20, maker-scaffold2936-augustus-gene-1.36, maker-scaffold1326-snap-gene-0.37, maker-scaffold233-augustus-gene-3.23, maker-scaffold5861-snap-gene-0.49, maker-scaffold2466-augustus-gene-0.27, maker-scaffold6567-snap-gene-0.24, maker-scaffold4024-snap-gene-0.16, augustus_masked-scaffold9036-abinit-gene-0.5,
maker-scaffold10686-augustus-gene-0.14, maker-scaffold2224-augustus-gene-2.30, maker-scaffold2348-snap-gene-0.20, snap_masked-scaffold6512-abinit-gene-1.11, maker-scaffold4826-snap-gene-0.35, maker-scaffold4291-snap-gene-0.34, maker-scaffold1750-snap-gene-1.40, maker-scaffold2891-augustus-gene-1.25, maker-scaffold1240-snap-gene-1.52, maker-scaffold7284-augustus-gene-0.28, maker-scaffold1304-snap-gene-1.53, snap_masked-scaffold4733-abinit-gene-0.28, maker-scaffold2597-snap-gene-0.15, augustus_masked-scaffold5154-abinit-gene-0.6, maker-scaffold1003-snap-gene-2.24, maker-scaffold8236-augustus-gene-1.10, maker-scaffold3505-augustus-gene-0.30, maker-scaffold2244-augustus-gene-2.28, maker-scaffold15530-augustus-gene-0.9, maker-scaffold3548-augustus-gene-2.50, maker-scaffold3668-augustus-gene-1.47, maker-scaffold6642-augustus-gene-0.35, augustus_masked-scaffold3074-abinit-gene-0.8, snap_masked-scaffold8772-abinit-gene-0.15, maker-scaffold4609-augustus-gene-0.40
